Isoleucine, leucine, valine biosynthesis in Muriicola soli MMS17-SY002

Genome GCF_004139715.1 (Bacteroidota); 10 of 11 orthologous groups present.

- IlvA, Threonine deaminase (COG1171; EC 4.3.1.19): EQY75_RS11790 (WP_129606108.1, 320 aa)
  L-threonine = 2-oxobutanoate + NH4(+)
- IlvB, Acetolactate synthase large subunit (COG0028; EC 2.2.1.6): EQY75_RS05755 (WP_129603660.1, 577 aa)
  2 pyruvate + H(+) = (2S)-2-acetolactate + CO2
- IlvH, Acetolactate synthase small subunit (COG0440; EC 2.2.1.6): EQY75_RS05760 (WP_129606983.1, 176 aa)
  2 pyruvate + H(+) = (2S)-2-acetolactate + CO2
- IlvC, Ketol-acid reductoisomerase (COG0059; EC 1.1.1.86): EQY75_RS05765 (WP_129603662.1, 491 aa)
  (1) (2R)-2,3-dihydroxy-3-methylbutanoate + NADP(+) = (2S)-2-acetolactate + NADPH + H(+). (2) (2R,3R)-2,3-dihydroxy-3-methylpentanoate + NADP(+) = (S)-2-ethyl-2-hydroxy-3-oxobutanoate + NADPH + H(+)
- IlvD, Dihydroxyacid dehydratase (COG0129; EC 4.2.1.9): EQY75_RS05750 (WP_246020031.1, 576 aa)
  (2R)-2,3-dihydroxy-3-methylbutanoate = 3-methyl-2-oxobutanoate + H2O
- LeuA, Isopropylmalate synthase (COG0119; EC 2.3.3.13): EQY75_RS05780 (WP_129606985.1, 497 aa), EQY75_RS07190 (WP_129604339.1, 390 aa), EQY75_RS09065 (WP_129605175.1, 291 aa)
  3-methyl-2-oxobutanoate + acetyl-CoA + H2O = (2S)-2-isopropylmalate + CoA + H(+)
- LeuC, 3-isopropylmalate dehydratase large subunit (COG0065; EC 4.2.1.33): EQY75_RS05790 (WP_129603669.1, 471 aa)
  (2R,3S)-3-isopropylmalate = (2S)-2-isopropylmalate
- LeuD, 3-isopropylmalate dehydratase small subunit (COG0066; EC 4.2.1.33): EQY75_RS05785 (WP_129603667.1, 198 aa)
  (2R,3S)-3-isopropylmalate = (2S)-2-isopropylmalate
- IlvE, Branched-chain amino acid aminotransferase (COG0115; EC 2.6.1.42): EQY75_RS04815 (WP_129603360.1, 281 aa), EQY75_RS09230 (WP_129605251.1, 355 aa), EQY75_RS11125 (WP_129605860.1, 201 aa)
  L-leucine + 2-oxoglutarate = 4-methyl-2-oxopentanoate + L-glutamate
- AspB, Alanine aminotransferase (COG0436; EC 2.6.1.2): EQY75_RS01860 (WP_129602351.1, 383 aa), EQY75_RS02160 (WP_129602461.1, 394 aa), EQY75_RS02420 (WP_129602557.1, 397 aa), EQY75_RS13490 (WP_129606692.1, 382 aa)
  L-alanine + 2-oxoglutarate = pyruvate + L-glutamate
Not found in this genome: TyrB (COG1448)
